Organism: Triticum aestivum
Source: MapMan bin assignment (PLAZA 5.0)

Genes assigned to this bin (3):
- LOC123128888 (serine/threonine-protein kinase/endoribonuclease IRE1)
- LOC123139420 (serine/threonine-protein kinase/endoribonuclease IRE1)
- LOC123146026 (serine/threonine-protein kinase/endoribonuclease IRE1)

MapMan bin: Multi-process regulation > UPR (Unfolded Protein Response) signalling > IRE1-bZIP60 pathway > bifunctional protein kinase and ribonuclease (IRE1)
Identifier: 27.11.1.1
Parent bin: Multi-process regulation > UPR (Unfolded Protein Response) signalling > IRE1-bZIP60 pathway
